Organism: Desulfurispirillum indicum S5. Proteins placed by automatic annotation (unreviewed entries).

Sub-pathway: (S)-malate from fumarate
Step 1 of 1: fumarate hydratase (EC 4.2.1.2). Genes: fumC (Selin_1547, E6W7B3)
  (S)-malate = fumarate + H2O [RHEA:12460]

Sub-pathway: isocitrate from oxaloacetate
Step 2 of 2: aconitate hydratase (EC 4.2.1.3). Genes: Selin_0779 (E6W264)
  citrate = D-threo-isocitrate [RHEA:10336]
Step 2 of 2: aconitate hydratase (EC 4.2.1.3); 2-methylisocitrate dehydratase (EC 4.2.1.99). Genes: Selin_2462 (E6W598)
  citrate = D-threo-isocitrate [RHEA:10336]
  (2S,3R)-3-hydroxybutane-1,2,3-tricarboxylate = 2-methyl-cis-aconitate + H2O [RHEA:17941]

Sub-pathway: succinate from succinyl-CoA (ligase route)
Step 1 of 1: succinate--CoA ligase (ADP-forming) (EC 6.2.1.5); succinate--CoA ligase (GDP-forming) (EC 6.2.1.4). Genes: sucC (Selin_0303, E6W6Q9), sucD (Selin_0304, E6W6R0)
  succinate + ATP + CoA = succinyl-CoA + ADP + phosphate [RHEA:17661]
  GTP + succinate + CoA = succinyl-CoA + GDP + phosphate [RHEA:22120]

Not placed at a step:
Other members. Genes: Selin_1730 (E6W139)

Pathway: tricarboxylic acid cycle (carbohydrate metabolism) in Desulfurispirillum indicum S5.
